Adenosylcobalamin biosynthesis in Corynebacterium crudilactis

Class: Cofactor biosynthesis. Proteins placed by automatic annotation (unreviewed entries).

Sub-pathway: adenosylcobalamin from cob(II)yrinate a,c-diamide
Step 2 of 7: corrinoid adenosyltransferase (EC 2.5.1.17). Genes: ccrud_11505 (A0A172QVM6)
  2 cob(II)alamin + reduced [electron-transfer flavoprotein] + 2 ATP = 2 adenosylcob(III)alamin + 2 triphosphate + oxidized [electron-transfer flavoprotein] + 3 H(+) [RHEA:28671]
  2 cob(II)yrinate a,c diamide + reduced [electron-transfer flavoprotein] + 2 ATP = 2 adenosylcob(III)yrinate a,c-diamide + 2 triphosphate + oxidized [electron-transfer flavoprotein] + 3 H(+) [RHEA:11528]
Step 5 of 7: adenosylcobinamide-phosphate guanylyltransferase (EC 2.7.7.62); adenosylcobinamide kinase (EC 2.7.1.156). Genes: ccrud_09650 (A0A172QUP9)
  adenosylcob(III)inamide phosphate + GTP + H(+) = adenosylcob(III)inamide-GDP + diphosphate [RHEA:22712]
  adenosylcob(III)inamide + ATP = adenosylcob(III)inamide phosphate + ADP + H(+) [RHEA:15769]
  adenosylcob(III)inamide + GTP = adenosylcob(III)inamide phosphate + GDP + H(+) [RHEA:15765]
Step 7 of 7: adenosylcobinamide-GDP ribazoletransferase (EC 2.7.8.26). Genes: cobS (ccrud_09660, A0A172QUW7)
  alpha-ribazole + adenosylcob(III)inamide-GDP = adenosylcob(III)alamin + GMP + H(+) [RHEA:16049]
  alpha-ribazole 5'-phosphate + adenosylcob(III)inamide-GDP = adenosylcob(III)alamin 5'-phosphate + GMP + H(+) [RHEA:23560]

Not placed at a step:
Other members. Genes: ccrud_07195 (A0A172QTP0)
